One subsystem of EMBL GEMs Francisella halioticida DSM 23729, a genome-scale metabolic model of Francisella halioticida DSM 23729: 19 reactions and 7 genes.
The model file names no subsystems; reactions are grouped by the subsystem or pathway that their identifiers have in BiGG, VMH, KEGG or MetaCyc, so a group may be only a fragment of its pathway.

1. Homoserine O trans acetylase, EC 2.3.1.31
   Acetyl-CoA + L-Homoserine <-> CoA + O Acetyl L homoserine  (cytosol)

2. O acetylhomoserine  thiol  lyase, EC 2.5.1.49
   Hydrogen sulfide + O Acetyl L homoserine -> Acetate + H+ + L-Homocysteine  (cytosol)
   Genes: WP_088771710.1

3. Adenosylhomocysteinase, EC 3.3.1.1
   S-Adenosyl-L-homocysteine + H2O <-> Adenosine + L-Homocysteine  (cytosol)

4. Cystathionine beta synthase, EC 4.2.1.22
   L-Homocysteine + L-Serine -> L-Cystathionine + H2O  (cytosol)
   Genes: WP_088772039.1 or WP_088772732.1

5. Cystathionine g lyase, EC 4.4.1.1
   L-Cystathionine + H2O -> 2-Oxobutanoate + L-Cysteine + Ammonium  (cytosol)
   Genes: WP_088771710.1

6. Metb1, EC 2.5.1.48
   L-Cysteine + O Acetyl L homoserine -> Acetate + L-Cystathionine + H+  (cytosol)
   Genes: WP_088771710.1

7. O-succinylhomoserine lyase (L-cysteine), EC 2.5.1.48
   L-Cysteine + O-Succinyl-L-homoserine -> L-Cystathionine + H+ + Succinate  (cytosol)
   Genes: WP_088771710.1

8. Homocysteine S-methyltransferase, EC 2.1.1.10
   S-Adenosyl-L-methionine + L-Homocysteine -> S-Adenosyl-L-homocysteine + H+ + L-Methionine  (cytosol)
   Genes: WP_088771709.1

9. S-adenosylhomocysteine nucleosidase, EC 3.2.2.9
   S-Adenosyl-L-homocysteine + H2O -> Adenine + S-Ribosyl-L-homocysteine  (cytosol)
   Genes: WP_088772943.1

10. Cytosine 5 methyltransferase, EC 2.1.1.37
   S-Adenosyl-L-methionine + Cytosine <-> S-Adenosyl-L-homocysteine + H+ + 5-Methylcytosine  (cytosol)

11. Methionine adenosyltransferase, EC 2.5.1.6
   ATP + H2O + L-Methionine -> S-Adenosyl-L-methionine + Phosphate + Diphosphate  (cytosol)
   Genes: WP_088771777.1

12. Methionine oxidation (spontaneous)
   Hydrogen peroxide + L-Methionine -> H2O + L-Methionine Sulfoxide  (cytosol)
   Genes: none (spontaneous)

13. L-methionine-S-oxide reductase, EC 1.8.4.14
   L-Methionine Sulfoxide + Reduced thioredoxin -> H2O + L-Methionine + Oxidized thioredoxin  (cytosol)
   Genes: WP_088773451.1

14. Methionine oxidation 2 (spontaneous)
   Hydrogen peroxide + L-Methionine -> H2O + L-methionine-R-sulfoxide  (cytosol)
   Genes: none (spontaneous)

15. L-methionine-R-sulfoxide reductase, EC 1.8.4.14
   L-methionine-R-sulfoxide + Reduced thioredoxin -> H2O + L-Methionine + Oxidized thioredoxin  (cytosol)
   Genes: WP_088773451.1

16. METS, EC 2.1.1.13
   5-Methyltetrahydrofolate + L-Homocysteine -> L-Methionine + 5,6,7,8-Tetrahydrofolate  (cytosol)

17. Homoserine O-succinyltransferase, EC 2.3.1.46
   L-Homoserine + Succinyl-CoA -> CoA + O-Succinyl-L-homoserine  (cytosol)

18. O-succinylhomoserine lyase (H2S), EC 2.5.1.48
   Hydrogen sulfide + O-Succinyl-L-homoserine -> H+ + L-Homocysteine + Succinate  (cytosol)
   Genes: WP_088771710.1

19. O succinylhomoserine lyase  elimination   reversible, EC 4.2.99.9
   H2O + O-Succinyl-L-homoserine -> 2-Oxobutanoate + H+ + Ammonium + Succinate  (cytosol)
   Genes: WP_088771710.1

Subsystem: Methionine Metabolism